Acetyl-CoA biosynthesis in Streptomyces viridochromogenes DSM 40736

Class: Metabolic intermediate biosynthesis. Proteins placed by automatic annotation (unreviewed entries).

Sub-pathway: acetyl-CoA from acetate
Step 1 of 2: acetate kinase (EC 2.7.2.1). Genes: ackA (SSQG_07531, D9XGC4), ackA (SSQG_05466, D9XHC9)
  acetate + ATP = acetyl phosphate + ADP [RHEA:11352]
Step 2 of 2: phosphate acetyltransferase (EC 2.3.1.8). Genes: SSQG_05467 (D9XHD0)
  acetyl-CoA + phosphate = acetyl phosphate + CoA [RHEA:19521]
